Organism: Hordeum vulgare
Source: MapMan bin assignment (PLAZA 5.0)

Genes assigned to this bin (19):
Horvu_MOREX_1H01G001700 Horvu_MOREX_1H01G011300 Horvu_MOREX_1H01G612600 Horvu_MOREX_2H01G798400 Horvu_MOREX_3H01G016200 Horvu_MOREX_3H01G016700 Horvu_MOREX_3H01G016800 Horvu_MOREX_3H01G017400 Horvu_MOREX_3H01G607200 Horvu_MOREX_4H01G008000 Horvu_MOREX_4H01G009100 Horvu_MOREX_4H01G522700 Horvu_MOREX_5H01G532000 Horvu_MOREX_5H01G747300 Horvu_MOREX_6H01G003200 Horvu_MOREX_7H01G091800 Horvu_MOREX_7H01G115100 Horvu_MOREX_7H01G357200 Horvu_MOREX_7H01G543800

MapMan bin: Cell wall organisation > cutin and suberin > cuticular lipid formation > acyl-reduction pathway > fatty acyl CoA reductase
Identifier: 21.9.1.6.1
Parent bin: Cell wall organisation > cutin and suberin > cuticular lipid formation > acyl-reduction pathway
